Purine nucleoside salvage in Trematosphaeria pertusa

Class: Purine metabolism. Proteins placed by automatic annotation (unreviewed entries).

Member: purine-nucleoside phosphorylase (EC 2.4.2.1). Genes: BU26DRAFT_601879 (A0A6A6ITV6)
  a purine D-ribonucleoside + phosphate = a purine nucleobase + alpha-D-ribose 1-phosphate [RHEA:19805]
